MapMan bin: Secondary metabolism > phenolics > flavonoid biosynthesis > flavonol glycosides > flavonol 3-O-glycosyltransferase
Species: Brassica rapa
Database: MapMan bin assignment (PLAZA 5.0)
Identifier: 9.2.2.7.1
Parent bin: Secondary metabolism > phenolics > flavonoid biosynthesis > flavonol glycosides

Genes assigned to this bin (9):
- BraA01t00419Z
- BraA01t00420Z
- BraA01t00421Z
- BraA03t13677Z
- BraA07t28318Z
- BraA08t33668Z
- BraA08t33669Z
- BraA08t33670Z
- BraA08t34831Z
